5-phospho-alpha-D-ribose 1-diphosphate biosynthesis in Streptomyces himastatinicus ATCC 53653

Class: Metabolic intermediate biosynthesis. Proteins placed by automatic annotation (unreviewed entries).

Sub-pathway: 5-phospho-alpha-D-ribose 1-diphosphate from D-ribose 5-phosphate (route I)
Step 1 of 1: ribose-phosphate diphosphokinase (EC 2.7.6.1). Genes: prs (SSOG_03405, D9WLV1)
  D-ribose 5-phosphate + ATP = 5-phospho-alpha-D-ribose 1-diphosphate + AMP + H(+) [RHEA:15609]
